IMP biosynthesis via salvage pathway in Certhia familiaris

Class: Purine metabolism. Proteins placed by automatic annotation (unreviewed entries).

Sub-pathway: IMP from hypoxanthine
Step 1 of 1: hypoxanthine phosphoribosyltransferase (EC 2.4.2.8). Genes: Hprt1_0 (CERFAM_R11206, A0A851S283)
  GMP + diphosphate = guanine + 5-phospho-alpha-D-ribose 1-diphosphate [RHEA:25424]
  IMP + diphosphate = hypoxanthine + 5-phospho-alpha-D-ribose 1-diphosphate [RHEA:17973]

Not placed at a step:
Other members. Genes: Ampd3 (CERFAM_R06345, A0A851SBH1), Ampd1 (CERFAM_R08334, A0A851SH49)
